A KEGG organism pathway
Organism: Epargyreus clarus (Eukaryotes > Animals > Insects > Lepidoptera)
Genes are placed on KEGG's reference pathway by orthology. The organism may not use every step.
Only part of this genome's gene assignments is listed here.

Reaction sequence 1
1. D-Mannose => D-Mannose 6-phosphate. ATP + D-Mannose <=> ADP + D-Mannose 6-phosphate (R01326, EC 2.7.1.1). Catalysed by hexokinase: Hex-A (140744877), 140754804.
2. D-Mannose 6-phosphate <=> D-Mannose 1-phosphate (R01818, EC 5.4.2.8). Catalysed by phosphomannomutase: Pmm2 (140744588).
3. D-Mannose 1-phosphate => GDP-mannose. GTP + D-Mannose 1-phosphate <=> Diphosphate + GDP-mannose (R00885, EC 2.7.7.13). Catalysed by mannose-1-phosphate guanylyltransferase: Gmppb (140745388), Gmppa (140756757).

Reaction sequence 2
1. GDP-mannose => GDP-4-dehydro-6-deoxy-D-mannose. GDP-mannose <=> GDP-4-dehydro-6-deoxy-D-mannose + H2O (R00888, EC 4.2.1.47). Catalysed by GDPmannose 4,6-dehydratase: Gmd (140751494).
2. GDP-4-dehydro-6-deoxy-D-mannose => GDP-L-fucose. GDP-L-fucose + NADP+ <=> GDP-4-dehydro-6-deoxy-D-mannose + NADPH + H+ (R05692, EC 1.1.1.271). Catalysed by GDP-L-fucose synthase: Gmer (140757883).

Further reactions
- D-Fructose => D-Fructose 6-phosphate. ATP + D-Fructose <=> ADP + D-Fructose 6-phosphate (R00760, EC 2.7.1.1). Catalysed by hexokinase: Hex-A, 140754804.
- D-Fructose 6-phosphate => D-Fructose 1,6-bisphosphate. ATP + D-Fructose 6-phosphate <=> ADP + D-Fructose 1,6-bisphosphate (R00756, EC 2.7.1.11). Catalysed by 6-phosphofructokinase 1: Pfk (140752943).
- D-Fructose 1,6-bisphosphate => D-Fructose 6-phosphate. D-Fructose 1,6-bisphosphate + H2O <=> D-Fructose 6-phosphate + Orthophosphate (R00762, EC 3.1.3.11). Catalysed by fructose-1,6-bisphosphatase I: fbp (140749062).
- D-Fructose 1,6-bisphosphate <=> D-Glyceraldehyde 3-phosphate. D-Fructose 1,6-bisphosphate <=> Glycerone phosphate + D-Glyceraldehyde 3-phosphate (R01068, EC 4.1.2.13). Catalysed by fructose-bisphosphate aldolase, class I: Ald1 (140746128).
- D-Glyceraldehyde 3-phosphate <=> Glycerone phosphate (R01015, EC 5.3.1.1). Catalysed by triosephosphate isomerase (TIM): Tpi (140743310).
- beta-D-Fructose 2,6-bisphosphate => D-Fructose 6-phosphate. beta-D-Fructose 2,6-bisphosphate + H2O <=> D-Fructose 6-phosphate + Orthophosphate (R00763, EC 3.1.3.46). Catalysed by 6-phosphofructo-2-kinase / fructose-2,6-biphosphatase 3: 140753844; 6-phosphofructo-2-kinase / fructose-2,6-biphosphatase 2: Pfrx (140757642).
- D-Fructose 1-phosphate <=> Glycerone phosphate + D-Glyceraldehyde (R02568, EC 4.1.2.13). Catalysed by fructose-bisphosphate aldolase, class I: Ald1.
- beta-D-Fructose 2,6-bisphosphate => beta-D-Fructose 6-phosphate. beta-D-Fructose 2,6-bisphosphate + H2O <=> beta-D-Fructose 6-phosphate + Orthophosphate (R02731, EC 3.1.3.46). Catalysed by 6-phosphofructo-2-kinase / fructose-2,6-biphosphatase 3: 140753844.
- D-Sorbitol <=> alpha-D-Glucose. D-Sorbitol + NADP+ <=> alpha-D-Glucose + NADPH + H+ (R01787, EC 1.1.1.21). Catalysed by aldehyde reductase: 140751245.
- L-Fuconate => 2-Dehydro-3-deoxy-L-fuconate. L-Fuconate <=> 2-Dehydro-3-deoxy-L-fuconate + H2O (R03688, EC 4.2.1.68). Catalysed by L-fuconate dehydratase: 140751267.

This pathway is Fructose and mannose metabolism - Epargyreus clarus.
KEGG pathway eclr00051
Class: Metabolism > Carbohydrate metabolism

Modules complete in this genome
- GDP-L-Fuc biosynthesis, GDP-Man => GDP-L-Fuc (M01016)
- GDP-Man biosynthesis, Man => GDP-Man (M01015)
- GDP-Man biosynthesis, Fru-6P => GDP-Man (M01000)
